Organism: Thermobifida cellulosilytica TB100. Proteins placed by automatic annotation (unreviewed entries).

Member: deoxyribokinase (EC 2.7.1.229). Genes: deoK (AC529_02060, A0A147KLZ1)
  2-deoxy-D-ribose + ATP = 2-deoxy-D-ribose 5-phosphate + ADP + H(+) [RHEA:30871]

Pathway: D-ribose degradation (carbohydrate metabolism) in Thermobifida cellulosilytica TB100.
